Selenocompound metabolism in unclassified Clostridiales 2 (metagenomic species pangenome msp_1374)
Subsystem of Gut microbiome atlas model msp_1374, a genome-scale metabolic model of unclassified Clostridiales 2 (metagenomic species pangenome msp_1374). It holds 3 reactions.
The model file names no subsystems; reactions are grouped by the subsystem or pathway that their identifiers have in BiGG, VMH, KEGG or MetaCyc, so a group may be only a fragment of its pathway.

reaction | equation | compartment | EC | gene rule | PMID
Selenomethionine methanethiol-lyase (deaminating) | H2O + Selenomethionine <-> NH3 + 2-Oxobutyrate + Methaneselenol | cytosol | 4.4.1.11 | - | -
Hydrogen selenide:NADP+ oxidoreductase | 3 NADPH + 3 H+ + Selenite -> 3 H2O + 3 NADP + Selenide | cytosol | 1.8.1.- | - | -
ATP:selenide, water phosphotransferase | H2O + ATP + Selenide <-> Phosphate + AMP + 2 H+ + Selenophosphate | cytosol | 2.7.9.3 | - | -